UMP biosynthesis via de novo pathway in Vibrio chagasii

Class: Pyrimidine metabolism. Proteins placed by automatic annotation (unreviewed entries).

Sub-pathway: (S)-dihydroorotate from bicarbonate
Step 1 of 3: carbamoyl-phosphate synthase (glutamine-hydrolyzing) (EC 6.3.5.5); glutaminase (EC 3.5.1.2). Genes: carA (BTO10_08915, A0A2S7VDD9)
  hydrogencarbonate + L-glutamine + 2 ATP + H2O = carbamoyl phosphate + L-glutamate + 2 ADP + phosphate + 2 H(+) [RHEA:18633]
  L-glutamine + H2O = L-glutamate + NH4(+) [RHEA:15889]
Step 1 of 3: carbamoyl-phosphate synthase (glutamine-hydrolyzing) (EC 6.3.5.5); carbamoyl-phosphate synthase (ammonia) (EC 6.3.4.16). Genes: carB (BTO10_08920, A0A2S7VDG3)
  hydrogencarbonate + L-glutamine + 2 ATP + H2O = carbamoyl phosphate + L-glutamate + 2 ADP + phosphate + 2 H(+) [RHEA:18633]
  hydrogencarbonate + NH4(+) + 2 ATP = carbamoyl phosphate + 2 ADP + phosphate + 2 H(+) [RHEA:18029]
Step 2 of 3: aspartate carbamoyltransferase (EC 2.1.3.2). Genes: pyrB (BTO10_22600, A0A2S7V106), pyrB (BTO10_21690, A0A2S7V2N8)
  carbamoyl phosphate + L-aspartate = N-carbamoyl-L-aspartate + phosphate + H(+) [RHEA:20013]
Step 3 of 3: dihydroorotase (EC 3.5.2.3). Genes: pyrC (BTO10_05065, A0A2S7VPT6)
  (S)-dihydroorotate + H2O = N-carbamoyl-L-aspartate + H(+) [RHEA:24296]

Sub-pathway: orotate from (S)-dihydroorotate (quinone route)
Step 1 of 1: dihydroorotate dehydrogenase (quinone) (EC 1.3.5.2). Genes: pyrD (BTO10_13575, A0A2S7VFR2)
  (S)-dihydroorotate + a quinone = orotate + a quinol [RHEA:30187]

Sub-pathway: UMP from orotate
Step 1 of 2: orotate phosphoribosyltransferase (EC 2.4.2.10). Genes: pyrE (BTO10_20740, A0A2S7V7E3)
  orotidine 5'-phosphate + diphosphate = orotate + 5-phospho-alpha-D-ribose 1-diphosphate [RHEA:10380]
Step 2 of 2: orotidine-5'-phosphate decarboxylase (EC 4.1.1.23). Genes: pyrF (BTO10_11580, A0A2S7VE27)
  orotidine 5'-phosphate + H(+) = UMP + CO2 [RHEA:11596]
